Circadian rhythm

Organism: Brachypodium distachyon
Source: Plant Reactome R-BDI-8933811; GO: circadian rhythm (GO:0007623)

Inferred computationally, by protein orthology, from the curated rice pathway; names of forms and residue numbers follow that pathway's proteins.

Steps (the source gives no order; links and order are inferred where one step's product is used by another):

Step 1. conversion of active PHYA into inactive PHYA
Reaction: Homologues of PrA (active) -> Homologues of PrA (inactive)
Compartment: cytosol
Where:
  Homologues of PrA = any of BRADI_1g10510v3, LOC100836209
Leads to: step 3, step 2

Step 2. conversion of inactive PHYA into active PHYA
Reaction: Homologues of PrA (inactive) -> Homologues of PrA (active)
Compartment: cytosol
Leads to: step 3, step 1

Step 3. translocation of PHYA from cytosol to nucleoplasm
Reaction: Homologues of PrA [cytosol] -> Homologues of PfrA [nucleoplasm]
Where:
  Homologues of PfrA = any of BRADI_1g10510v3, LOC100836209
Leads to: step 4

Step 4. Formation of PIF3:PhyA complex unde red light
Reaction: LOC100844358 + Homologues of PfrA -> PIF3:PHYA
Compartment: nucleoplasm
Where:
  PIF3:PHYA = complex of LOC100844358, Homologues of PfrA
Leads to: step 10

Step 5. Expression of ELF3
Outputs: LOC100838991
Compartment: nucleoplasm
Leads to: step 7, step 6

Step 6. Expression of PRR95
Outputs: LOC100823927
Compartment: nucleoplasm
Inhibitors (-): LOC100838991
Leads to: step 10

Step 7. Binding of COP1 to ELF3
Reaction: LOC100827481 + LOC100838991 -> COP1:ELF3
Compartment: nucleoplasm
Where:
  COP1:ELF3 = complex of LOC100827481, LOC100838991
Leads to: step 8

Step 8. ubiquitin mediated degradation of GI protein
Inputs: LOC100822621
Compartment: nucleoplasm
Inhibitors (-): COP1:ELF3

Step 9. Expression of PRR37/73
Outputs: LOC100840348 + LOC100838360
Compartment: nucleoplasm
Leads to: step 10

Step 10. Expression of CCA1
Outputs: LOC100838310
Compartment: nucleoplasm
Activated by: CK2 alpha:CK2 beta | PIF3:PHYA
Inhibitors (-): LOC100840348 | LOC100839860 | LOC100823927 | LOC100838360 | LOC104583882
Where:
  CK2 alpha:CK2 beta = complex of CK2 beta, LOC100822483
  CK2 beta = any of LOC100827500, LOC100839492
Leads to: step 12, step 11

Step 11. Phosphorylation of CCA1
Reaction: LOC100838310 + ATP -> ADP + phosphorylated LOC100838310
Compartment: nucleoplasm
Enzyme or catalyst: CK2 alpha:CK2 beta, protein serine/threonine kinase activity (EC 2.7.11.-)
Leads to: step 12

Step 12. Expression of PRR1/TOC1
Outputs: LOC100831155
Compartment: nucleoplasm
Activated by: LOC100822621
Inhibitors (-): LOC100838310
Leads to: step 13, step 22

Step 13. Expression of CHE
Outputs: LOC104583882
Compartment: nucleoplasm
Inhibitors (-): LOC100831155
Leads to: step 10

Step 14. conversion of active PHYB into inactive PHYB
Reaction: LOC100829838 (active) -> LOC100829838 (inactive)
Compartment: cytosol
Activated by: Far-red light
Where:
  Far-red light = photon
Leads to: step 16, step 15

Step 15. conversion of inactive PHYB into active PHYB
Reaction: LOC100829838 (inactive) -> LOC100829838 (active)
Compartment: cytosol
Activated by: Red light
Inhibitors (-): LOC100838991
Where:
  Red light = photon
Leads to: step 16, step 14

Step 16. translocation of PHYB from cytosol to nucleoplasm
Reaction: LOC100829838 [cytosol] -> LOC100829838 [nucleoplasm]
Leads to: step 17

Step 17. Formation of PIF3:PhyB complex under red light
Reaction: LOC100844358 + LOC100829838 -> PIF3:PHYB
Compartment: nucleoplasm
Where:
  PIF3:PHYB = complex of LOC100844358, LOC100829838

Step 18. Activation of CRY
Outputs: CRY
Compartment: nucleoplasm
Activated by: Blue light
Where:
  CRY = any of LOC100833505, LOC100838321
  Blue light = photon
Leads to: step 19

Step 19. Formation of COP1:SPA1 complex
Reaction: LOC100827481 + LOC100822627 -> COP1:SPA1
Compartment: nucleoplasm
Inhibitors (-): CRY
Where:
  COP1:SPA1 = complex of LOC100827481, LOC100822627
Leads to: step 20

Step 20. ubiquitin mediated degradation of HY5
Inputs: LOC100839215
Compartment: nucleoplasm
Inhibitors (-): COP1:SPA1

Step 21. Stabilization of ZTL
Reaction: ZTL + LOC100822621 -> ZTL:GI
Compartment: nucleoplasm
Enzyme or catalyst: ZTL, blue light photoreceptor activity
Where:
  ZTL = any of BRADI_1g33610v3, LOC100836271
  ZTL:GI = complex of ZTL, LOC100822621
Leads to: step 22

Step 22. ubiquitin mediated degradation of TOC1
Inputs: LOC100831155
Compartment: nucleoplasm
Inhibitors (-): ZTL:GI

Step 23. Formation of FKF1:GI complex under blue light
Reaction: LOC100845844 + LOC100822621 -> FKF1:GI
Compartment: nucleoplasm
Enzyme or catalyst: LOC100845844, blue light photoreceptor activity
Where:
  FKF1:GI = complex of LOC100845844, LOC100822621

Participating genes (24): BRADI_1g10510v3, BRADI_1g33610v3, LOC100822483, LOC100822621, LOC100822627, LOC100823927, LOC100827481, LOC100827500, LOC100829838, LOC100831155, LOC100833505, LOC100836209, LOC100836271, LOC100838310, LOC100838321, LOC100838360, LOC100838991, LOC100839215, LOC100839492, LOC100839860, LOC100840348, LOC100844358, LOC100845844, LOC104583882